Glycogen biosynthesis in Kaistella carnis

Class: Glycan biosynthesis. Proteins placed by automatic annotation (unreviewed entries).

Member: starch synthase (EC 2.4.1.21). Genes: glgA (EIB73_00400, A0A3G8XEC8)
  [(1->4)-alpha-D-glucosyl](n) + ADP-alpha-D-glucose = [(1->4)-alpha-D-glucosyl](n+1) + ADP + H(+) [RHEA:18189]
Other members. Genes: glgB (EIB73_00395, A0A3G8XSU2)
